ADA
Organism: Ovis aries

Receptors in cell-cell communication lists:
1. DPP4: listed by ConnectomeDB2025; inferred from the human pair; PMID 15213224